Organism: Fulmarus glacialis. Proteins placed by automatic annotation (unreviewed entries).

Sub-pathway: CTP from UDP
Step 2 of 2: CTP synthase (glutamine hydrolyzing) (EC 6.3.4.2). Genes: N327_13541 (A0A093KWE9)
  UTP + L-glutamine + ATP + H2O = CTP + L-glutamate + ADP + phosphate + 2 H(+) [RHEA:26426]

Pathway: CTP biosynthesis via de novo pathway (pyrimidine metabolism) in Fulmarus glacialis.
